Organism: Actinocrinis puniceicyclus. Proteins placed by automatic annotation (unreviewed entries).

Sub-pathway: (R)-pantoate from 3-methyl-2-oxobutanoate
Step 1 of 2: 3-methyl-2-oxobutanoate hydroxymethyltransferase (EC 2.1.2.11). Genes: panB (KGA66_14205, A0A8J8BCI6)
  (6R)-5,10-methylene-5,6,7,8-tetrahydrofolate + 3-methyl-2-oxobutanoate + H2O = 2-dehydropantoate + (6S)-5,6,7,8-tetrahydrofolate [RHEA:11824]
Step 2 of 2: 2-dehydropantoate 2-reductase (EC 1.1.1.169). Genes: KGA66_25345 (A0A8J7WUX0)
  (R)-pantoate + NADP(+) = 2-dehydropantoate + NADPH + H(+) [RHEA:16233]

Sub-pathway: beta-alanine from L-aspartate
Step 1 of 1: aspartate 1-decarboxylase (EC 4.1.1.11). Genes: panD (KGA66_05485, A0A8J7WHT7)
  L-aspartate + H(+) = beta-alanine + CO2 [RHEA:19497]

Sub-pathway: (R)-pantothenate from (R)-pantoate and beta-alanine
Step 1 of 1: pantoate--beta-alanine ligase (AMP-forming) (EC 6.3.2.1). Genes: panC (KGA66_23870, A0A8J7WTY7)
  (R)-pantoate + beta-alanine + ATP = (R)-pantothenate + AMP + diphosphate + H(+) [RHEA:10912]

Pathway: (R)-pantothenate biosynthesis (cofactor biosynthesis) in Actinocrinis puniceicyclus.
